Organism: Beta vulgaris
Source: MapMan bin assignment (PLAZA 5.0)

Genes assigned to this bin (1):
- EL10Ac1g01631

MapMan bin: Protein modification > phosphorylation > TKL protein kinase superfamily > protein kinase (C-Lectin)
Identifier: 18.4.1.27
Parent bin: Protein modification > phosphorylation > TKL protein kinase superfamily
